A KEGG organism pathway
Organism: Phyllopteryx taeniolatus (common seadragon) (Eukaryotes > Animals > Fishes > other Teleostei)
Derived from the reference map by orthology, which does not show that the pathway is active here.

[Genes]
* eef1a1l3 (133470436): elongation factor 1-alpha-like [K03231]
* 133471128: elongation factor 1-alpha [K03231]
* 133471129: elongation factor 1-alpha-like [K03231]
* 133485592: elongation factor 1-alpha 1 [K03231]
* senp2 (133487336): sentrin-specific protease 2 isoform X1 [K03345; EC 3.4.22.68]
* nmd3 (133482627): 60S ribosomal export protein NMD3 [K07562]
* ran (133484480): GTP-binding nuclear protein Ran [K07936]
* tprb (133480611): nucleoprotein TPR [K09291]
* 133488893: nucleoprotein TPR [K09291]
* 133466377: SUMO-conjugating enzyme UBC9-like [K10577]
* ube2ib (133469489): SUMO-conjugating enzyme UBC9-A [K10577]
* sumo2b (133465920): small ubiquitin-related modifier 2 isoform X1 [K12160]
* sumo1 (133478750): small ubiquitin-related modifier 1 isoform X1 [K12160]
* 133486616: small ubiquitin-related modifier 3-like [K12160]
* sumo3a (133488057): small ubiquitin-related modifier 3-like isoform X1 [K12160]
* ranbp2 (133486348): E3 SUMO-protein ligase RanBP2 isoform X1 [K12172; EC 2.3.2.-]
* acin1b (133472888): apoptotic chromatin condensation inducer in the nucleus [K12875]
* acin1a (133488549): apoptotic chromatin condensation inducer in the nucleus [K12875]
* rbm8a (133479955): RNA-binding protein 8A [K12876]
* magoh (133480303): protein mago nashi [K12877]
* thoc1 (133488510): THO complex subunit 1 [K12878]
* thoc2 (133467175): THO complex subunit 2 [K12879]
* thoc3 (133484995): THO complex subunit 3 [K12880]
* alyref (133466596): THO complex subunit 4 [K12881]
* 133477462: THO complex subunit 4 [K12881]
* ncbp1 (133484724): nuclear cap-binding protein subunit 1 [K12882]
* ncbp2 (133481230): nuclear cap-binding protein subunit 2 [K12883]
* eif4a3 (133476955): eukaryotic initiation factor 4A-III [K13025; EC 5.6.2.7]
* pnn (133487345): pinin [K13114]
* snupn (133477974): snurportin-1 [K13151]
* srrm1 (133487444): serine/arginine repetitive matrix protein 1 [K13171]
* thoc5 (133475370): THO complex subunit 5 [K13174]
* thoc6 (133466453): THO complex subunit 6 [K13175]
* thoc7 (133483875): THO complex subunit 7 [K13176]
* sec13 (133483025): protein SEC13 homolog [K14004]
* nxf1a (133484578): nuclear RNA export factor [K14284]
* nxt2 (133485257): NTF2-related export protein 1/2 [K14285]
* xpot (133472172): exportin-T [K14288]
* 133485870: exportin-5 [K14289]
* xpo1b (133485376): exportin-1 [K14290]
* phax (133472024): phosphorylated adapter RNA export protein [K14291]
* kpnb1 (133466406): importin subunit beta-1 [K14293]
* pym1 (133477847): partner of Y14 and mago [K14294]
* nup50 (133472194): nuclear pore complex protein Nup50 [K14295]
* nup153 (133470655): nuclear pore complex protein Nup153 [K14296]
* nup98 (133466818): nuclear pore complex protein Nup98-Nup96 [K14297]
* rae1 (133483966): mRNA export factor [K14298]
* seh1l (133479300): nucleoporin SEH1 [K14299]
* nup133 (133476605): nuclear pore complex protein Nup133 [K14300]
* nup107 (133471620): nuclear pore complex protein Nup107 [K14301]
* nup37 (133472073): nuclear pore complex protein Nup37 [K14302]
* nup160 (133478731): nuclear pore complex protein Nup160 [K14303]
* nup85 (133465915): nuclear pore complex protein Nup85 [K14304]
* nup43 (133467903): nuclear pore complex protein Nup43 [K14305]
* nup62l (133487003): nuclear pore complex protein Nup62 [K14306]
* nup58 (133469980): nucleoporin p58/p45 [K14307]
* nup54 (133489994): nuclear pore complex protein Nup54 [K14308]
* nup93 (133478659): nuclear pore complex protein Nup93 [K14309]
* nup205 (133478742): nuclear pore complex protein Nup205 [K14310]
* nup188 (133490018): nuclear pore complex protein Nup188 [K14311]
* nup155 (133490330): nuclear pore complex protein Nup155 [K14312]
* nup35 (133486394): nuclear pore complex protein Nup53 [K14313]
* nup210 (133487542): nuclear pore complex protein Nup210 [K14314]
* ndc1 (133489117): nucleoporin NDC1 [K14315]
* 133467629: nuclear pore complex protein Nup121 [K14316]
* nup214 (133489985): nuclear pore complex protein Nup214 [K14317]
* nup88 (133481770): nuclear pore complex protein Nup88 [K14318]
* rangap1a (133465577): Ran GTPase-activating protein 1 [K14319]
* rangap1b (133468881): Ran GTPase-activating protein 1 [K14319]
* aaas (133488101): aladin [K14320]
* nup42 (133471276): nucleoporin-like protein 2 [K14321]
* casc3 (133465733): protein CASC3 [K14323]
* sap18 (133483982): histone deacetylase complex subunit SAP18 [K14324]
* 133465974: RNA-binding protein with serine-rich domain 1 [K14325]
* 133480315: regulator of nonsense transcripts 1 isoform X1 [K14326; EC 5.6.2.5, 5.6.2.3]
* 133488654: regulator of nonsense transcripts 1-like [K14326; EC 5.6.2.5, 5.6.2.3]
* upf2 (133471615): regulator of nonsense transcripts 2 [K14327]
* upf3b (133484682): regulator of nonsense transcripts 3 [K14328]
* upf3a (133486588): regulator of nonsense transcripts 3 [K14328]
* 133470928: importin subunit alpha-6/7 [K15042]
* kpna5 (133479010): importin subunit alpha-6/7 [K15042]
* kpna2 (133466269): importin subunit alpha-1/8 [K15043]
* kpna7 (133476247): importin subunit alpha-1/8 [K15043]
* tnpo3 (133472171): transportin-3 [K15436]
* cse1l (133483362): exportin-2 (importin alpha re-exporter) [K18423]
* xpo7 (133489899): exportin-7 [K18460]
* ddx19b (133483460): ATP-dependent RNA helicase DDX19B [K18655; EC 5.6.2.7]
* 133486368: ATP-dependent RNA helicase DDX19B-like isoform X1 [K18655; EC 5.6.2.7]
* gle1 (133474598): nucleoporin GLE1 [K18723]
* 133465940: transportin-2 [K18727]
* tnpo2b (133476342): transportin-2 [K18727]
* tnpo1 (133465279): transportin-1 [K18752]
* ipo8 (133471811): importin-8 [K18755]
* ipo4 (133470345): importin-4 [K20221]
* ipo5 (133490178): importin-5 [K20222]
* ipo7 (133466600): importin-7 [K20223]
* ipo9 (133483231): importin-9 [K20224]
* tmem33 (133484637): transmembrane protein 33 isoform X1 [K20724]
* kpna4 (133482626): importin subunit alpha-4/3 [K23583]
* kpna3 (133487176): importin subunit alpha-4/3 [K23583]
* kpna1 (133469950): importin subunit alpha-5 [K23940]
* ahctf1 (133474292): protein ELYS [K25129]
* ipo11 (133475248): importin-11 [K25201]
* xpo4 (133486801): exportin-4 [K25203]
* xpo6 (133466636): exportin-6 [K25204]

The pathway described above: Nucleocytoplasmic transport - Phyllopteryx taeniolatus (common seadragon)
KEGG pathway ptao03013
Class: Genetic Information Processing > Translation
